# Chromatin organisation > post-translational histone modification > histone lysine methylation > class-V histone methyltransferase (Suvar)

Organism: Oryza sativa Kitaake
Source: MapMan bin assignment (PLAZA 5.0)

Genes assigned to this bin (4):
OsKitaake04g323400, OsKitaake02g251300, OsKitaake02g304600, OsKitaake01g342000

Identifier: 12.3.3.6
Parent bin: Chromatin organisation > post-translational histone modification > histone lysine methylation
